One subsystem of AGORA2 Anaerostipes hadrus ERR1022326, a genome-scale metabolic model of Anaerostipes hadrus ERR1022326, version 2.01: 8 reactions and 4 genes.

reaction | equation | compartment | EC | gene rule | PMID
acetyl-CoA C-acyltransferase (butanoyl-CoA) (r) | Acetyl-CoA + Butanoyl-CoA <=> 3-Oxohexanoyl-CoA + Coenzyme A | cytosol | 2.3.1.16 | ERR1022326.contigs.RAST.CDS.2326 or ERR1022326.contigs.RAST.CDS.2326 | -
acetyl-CoA C-acyltransferase (hexanoyl-CoA) (r) | Acetyl-CoA + Hexanoyl-CoA (n-C6:0CoA) <=> 3-Oxooctanoyl-CoA + Coenzyme A | cytosol | 2.3.1.16 | ERR1022326.contigs.RAST.CDS.2326 | -
acetyl-CoA C-acyltransferase (octanoyl-CoA) (r) | Acetyl-CoA + Octanoyl-CoA (n-C8:0CoA) <=> 3-Oxodecanoyl-CoA + Coenzyme A | cytosol | 2.3.1.16 | ERR1022326.contigs.RAST.CDS.2326 | -
acetyl-CoA C-acyltransferase (decanoyl-CoA) (r) | Acetyl-CoA + Decanoyl-CoA (n-C10:0CoA) <=> 3-Oxododecanoyl-CoA + Coenzyme A | cytosol | 2.3.1.16 | ERR1022326.contigs.RAST.CDS.2326 | -
acetyl-CoA C-acyltransferase (dodecanoyl-CoA) (r) | Acetyl-CoA + Dodecanoyl-CoA (n-C12:0CoA) <=> 3-Oxotetradecanoyl-CoA + Coenzyme A | cytosol | 2.3.1.16 | ERR1022326.contigs.RAST.CDS.2326 | -
acetyl-CoA C-acyltransferase (tetradecanoyl-CoA) (r) | Acetyl-CoA + Tetradecanoyl-CoA (n-C14:0CoA) <=> 3-oxopalmitoyl-CoA(4-) + Coenzyme A | cytosol | 2.3.1.16 | ERR1022326.contigs.RAST.CDS.2326 | -
Acetyl Coenzyme A Acp Transacylase | acyl carrier protein + Acetyl-CoA <=> Acetyl-ACP + Coenzyme A | cytosol | 2.3.1.38 | ERR1022326.contigs.RAST.CDS.2106 and ERR1022326.contigs.RAST.CDS.665 | -
Malonyl Coenzyme A-Acp Transacylase | acyl carrier protein + Malonyl-CoA <=> Coenzyme A + Malonyl-[acyl-carrier protein] | cytosol | 2.3.1.85 | ERR1022326.contigs.RAST.CDS.2108 | -

Subsystem: Fatty acid oxidation